MapMan bin: Redox homeostasis > thiol-based redox regulation > thioredoxin reductase activities
Species: Musa acuminata
Database: MapMan bin assignment (PLAZA 5.0)
Identifier: 10.4.1
Parent bin: Redox homeostasis > thiol-based redox regulation
Child terms with annotated genes: Redox homeostasis > thiol-based redox regulation > thioredoxin reductase activities > NADPH-dependent thioredoxin reductase (3); Redox homeostasis > thiol-based redox regulation > thioredoxin reductase activities > ferredoxin-dependent thioredoxin reductase (FTR) complex (4)

Redox homeostasis > thiol-based redox regulation > thioredoxin reductase activities > NADPH-dependent thioredoxin reductase (3):
Ma11_g05850, Ma08_g09350, Ma09_g28230

Redox homeostasis > thiol-based redox regulation > thioredoxin reductase activities > ferredoxin-dependent thioredoxin reductase (FTR) complex (4):
Ma04_g21600, Ma05_g11780, Ma07_g21420, Ma09_g28770
